# Two-component system - Cellulophaga algicola
KEGG pathway cao02020
Organism: Cellulophaga algicola (Prokaryotes > Bacteria > Bacteroidota > Cellulophaga)
Genes are placed on KEGG's reference pathway by orthology. The organism may not use every step.
Class: Environmental Information Processing > Signal transduction

Two-component signal transduction systems enable bacteria to sense, respond, and adapt to changes in their environment or in their intracellular state. Each two-component system consists of a sensor protein-histidine kinase (HK) and a response regulator (RR). In the prototypical two-component pathway, the sensor HK phosphorylates its own conserved His residue in response to a signal(s) in the environment. Subsequently, the phosphoryl group of HK is transferred onto a specific Asp residue on the RR. The activated RR can then effect changes in cellular physiology, often by regulating gene expression. Two-component pathways thus often enable cells to sense and respond to stimuli by inducing changes in transcription.

Interactions and regulation (reference wiring, genes placed by orthology)
* Orthophosphate is linked to Celal_1013 [phoR]/Celal_4258 [phoR] (relation type not given).
* Celal_1013 [phoR]/Celal_4258 [phoR] activates Celal_1014 [phoB1]/Celal_4129 [phoB1] by phosphorylation.
* Celal_1014 [phoB1]/Celal_4129 [phoB1] induces expression of Celal_0297 [ALP] and Celal_3777 [phoD]/Celal_2757 [phoD].
* Celal_2320 [cssR] induces expression of Celal_0008 [degP].
* Bacitracin/Ramoplanin A2/Vancomycin is linked to Celal_2231 [liaS] (relation type not given).
* Celal_0992 [atoC] induces expression of Celal_2932 [ACAT].

Genes
* Celal_1013: integral membrane sensor signal transduction histidine kinase [K07636; EC 2.7.13.3]
* Celal_4258: integral membrane sensor signal transduction histidine kinase [K07636; EC 2.7.13.3]
* Celal_1014: two component transcriptional regulator, winged helix family [K07658]
* Celal_4129: response regulator receiver protein [K07658]
* Celal_0297: Alkaline phosphatase [K01077; EC 3.1.3.1]
* Celal_3777: Alkaline phosphatase [K01113; EC 3.1.3.1]
* Celal_2757: hypothetical protein [K01113; EC 3.1.3.1]
* Celal_2320: two component transcriptional regulator, winged helix family [K07770]
* Celal_0008: HtrA2 peptidase [K04771; EC 3.4.21.107]
* Celal_3911: efflux transporter, RND family, MFP subunit [K07798]
* Celal_3904: acriflavin resistance protein [K07787]
* Celal_0320: cytochrome oxidase assembly [K02259; EC 1.17.99.9]
* Celal_0001: chromosomal replication initiator protein DnaA [K02313]
* Celal_3095: peptidase M15D vanX D-ala-D-ala dipeptidase [K08641; EC 3.4.13.22]
* Celal_2831: VanW family protein [K18346]
* Celal_2770: Endonuclease/exonuclease/phosphatase [K18353]
* Celal_3062: PAS/PAC sensor signal transduction histidine kinase [K13533; EC 2.7.13.3]
* Celal_2071: Fe(3+)-transporting ATPase [K09697; EC 7.2.2.4]
* Celal_2070: putative ABC-type Na+ efflux pump, permease component [K09696]
* Celal_2231: integral membrane sensor signal transduction histidine kinase [K11617; EC 2.7.13.3]
* Celal_0381: nitrogen regulatory protein P-II [K04751]
* Celal_0384: nitrogen regulatory protein P-II [K04751]
* Celal_0404: glutamine synthetase catalytic region [K01915; EC 6.3.1.2]
* Celal_0405: Glutamate--ammonia ligase [K01915; EC 6.3.1.2]
* Celal_1066: two component, sigma54 specific, transcriptional regulator, Fis family [K07713]
* Celal_0992: two component, sigma54 specific, transcriptional regulator, Fis family [K07714]
* Celal_2932: acetyl-CoA acetyltransferase [K00626; EC 2.3.1.9]
* Celal_2038: RNA polymerase, sigma 54 subunit, RpoN/SigL [K03092]
* Celal_2980: transcriptional regulator, Crp/Fnr family [K10914]
* Celal_2913: Glutaminase [K01425; EC 3.5.1.2]
* Celal_1946: cytochrome c oxidase, cbb3-type, subunit I [K15862; EC 7.1.1.9]
* Celal_1945: hypothetical protein [K00407]
* Celal_1944: cytochrome c class I [K00406]
* Celal_4228: cytochrome bd quinol oxidase subunit 1 apoprotein [K00425; EC 7.1.1.7]
* Celal_4229: cytochrome bd quinol oxidase subunit 2 apoprotein [K00426; EC 7.1.1.7]
* Celal_2096: outer membrane efflux protein [K12340]
* Celal_4027: outer membrane efflux protein [K12340]
* Celal_0872: outer membrane efflux protein [K12340]
* Celal_3227: outer membrane efflux protein [K12340]
* Celal_3149: polysaccharide export protein [K01991]
* Celal_0002: protein tyrosine phosphatase [K25307; EC 3.1.3.48]
* Celal_3150: capsular exopolysaccharide family [K16692; EC 2.7.10.3]
* Celal_1132: lipopolysaccharide biosynthesis protein [K16692; EC 2.7.10.3]
* Celal_2753: Cellulase [K01179; EC 3.2.1.4]
* Celal_3912: Cellulase [K01179; EC 3.2.1.4]
* Celal_3584: glycoside hydrolase family 5 [K01179; EC 3.2.1.4]
* Celal_0775: RNA polymerase, sigma-24 subunit, ECF subfamily [K23514]
* Celal_1293: RNA polymerase, sigma-24 subunit, ECF subfamily [K23514]
* Celal_0585: anti-FecI sigma factor, FecR [K07165]
* Celal_0774: anti-FecI sigma factor, FecR [K07165]
* Celal_1294: anti-FecI sigma factor, FecR [K07165]
* Celal_4197: anti-FecI sigma factor, FecR [K07165]
